Hexose metabolism in Photobacterium halotolerans

Class: Carbohydrate metabolism. Proteins placed by automatic annotation (unreviewed entries).

Member: aldose 1-epimerase (EC 5.1.3.3). Genes: KY46_16560 (A0A0F5VB78), KY46_14315 (A0A0F5VCT3)
  alpha-D-glucose = beta-D-glucose [RHEA:10264]
